L-cysteine biosynthesis in Marinobacter pelagius

Class: Amino-acid biosynthesis. Proteins placed by automatic annotation (unreviewed entries).

Sub-pathway: L-cysteine from L-serine
Step 2 of 2: cysteine synthase (EC 2.5.1.47). Genes: SAMN04487961_0795 (A0A1I4S253), SAMN04487961_2785 (A0A1I4Y419)
  O-acetyl-L-serine + hydrogen sulfide = L-cysteine + acetate [RHEA:14829]
